L-proline biosynthesis in Larkinella punicea

Class: Amino-acid biosynthesis. Proteins placed by automatic annotation (unreviewed entries).

Sub-pathway: L-glutamate 5-semialdehyde from L-glutamate
Step 1 of 2: glutamate 5-kinase (EC 2.7.2.11). Genes: proB (DUE52_07350, A0A368JU94)
  L-glutamate + ATP = L-glutamyl 5-phosphate + ADP [RHEA:14877]
Step 2 of 2: glutamate-5-semialdehyde dehydrogenase (EC 1.2.1.41). Genes: proA (DUE52_07345, A0A368JRS5)
  L-glutamate 5-semialdehyde + phosphate + NADP(+) = L-glutamyl 5-phosphate + NADPH + H(+) [RHEA:19541]

Sub-pathway: L-proline from L-glutamate 5-semialdehyde
Step 1 of 1: pyrroline-5-carboxylate reductase (EC 1.5.1.2). Genes: proC (DUE52_19610, A0A368JJU9)
  L-proline + NAD(+) = (S)-1-pyrroline-5-carboxylate + NADH + 2 H(+) [RHEA:14105]
  L-proline + NADP(+) = (S)-1-pyrroline-5-carboxylate + NADPH + 2 H(+) [RHEA:14109]

Not placed at a step:
Other members. Genes: rocD (DUE52_24085, A0A368JJM7)
